Thiamine metabolism - Monosiga brevicollis
KEGG pathway mbr00730
Organism: Monosiga brevicollis (Eukaryotes > Protists > other Opisthokonta > Choanoflagellates)
Projected from a reference pathway through KEGG orthologs, so not all of it need apply to this organism.
Class: Metabolism > Metabolism of cofactors and vitamins

Reactions
- Thiamin triphosphate => Thiamin diphosphate. Thiamin triphosphate + H2O <=> Thiamin diphosphate + Orthophosphate (R00618, EC 3.6.1.28). Catalysed by thiamine-triphosphatase: MONBRDRAFT_30051.
- Thiamin diphosphate => Thiamin triphosphate. Thiamin diphosphate + ADP <=> Thiamin triphosphate + AMP (R11319, EC 2.7.4.3). Catalysed by adenylate kinase: MONBRDRAFT_34135, MONBRDRAFT_32804, MONBRDRAFT_30971.
- [Enzyme]-cysteine + L-Cysteine => [Enzyme]-S-sulfanylcysteine. [Enzyme]-cysteine + L-Cysteine <=> [Enzyme]-S-sulfanylcysteine + L-Alanine (R07460, EC 2.8.1.7). Catalysed by cysteine desulfurase: MONBRDRAFT_38863.
